Glycogen biosynthesis in Penicilliopsis zonata CBS 506.65

Class: Glycan biosynthesis. Proteins placed by automatic annotation (unreviewed entries).

Member: glycogen(starch) synthase (EC 2.4.1.11). Genes: ASPZODRAFT_129380 (A0A1L9SP94)
  [(1->4)-alpha-D-glucosyl](n) + UDP-alpha-D-glucose = [(1->4)-alpha-D-glucosyl](n+1) + UDP + H(+) [RHEA:18549]
Other members. Genes: ASPZODRAFT_11649 (A0A1L9SUD3)
